# Photosynthesis > photophosphorylation > photosystem II > repair and reassembly cycle > stabilizing factor (ELIP)

Organism: Triticum dicoccoides
Source: MapMan bin assignment (PLAZA 5.0)

Genes assigned to this bin (18):
- LOC119315708 (high molecular mass early light-inducible protein HV58, chloroplastic-like)
- LOC119297380 (low molecular mass early light-inducible protein HV90, chloroplastic-like)
- TRIDC1AG046960
- TRIDC4BG042250
- TRIDC1BG053150
- LOC119309565 (low molecular mass early light-inducible protein HV90, chloroplastic-like)
- TRIDC5BG037050
- LOC119291001 (high molecular mass early light-inducible protein HV58, chloroplastic-like)
- TRIDC1AG046990
- LOC119334292 (low molecular mass early light-inducible protein HV90, chloroplastic-like)
- LOC119315608 (high molecular mass early light-inducible protein HV58, chloroplastic-like)
- LOC119284980 (high molecular mass early light-inducible protein HV58, chloroplastic-like)
- TRIDC4AG010890
- TRIDC5AG035260
- TRIDC5AG035250
- LOC119309567 (low molecular mass early light-inducible protein HV90, chloroplastic-like)
- TRIDC5BG037040
- LOC119301655 (low molecular mass early light-inducible protein HV90, chloroplastic-like)

Identifier: 1.1.1.4.3
Parent bin: Photosynthesis > photophosphorylation > photosystem II > repair and reassembly cycle
